Mureine biosynthesis in Lentisphaeria bacterium

Genome GCA_022009855.1 (Other_Bacteria); 9 of 11 orthologous groups present.

- MurB, UDP-N-acetylmuramate dehydrogenase (COG0812; 1.3.1.98): L6W00_02465 (UKI32470.1, 294 aa)
  UDP-N-acetyl-alpha-D-muramate + NADP(+) = UDP-N-acetyl-3-O-(1-carboxyvinyl)-alpha-D-glucosamine + NADPH + H(+)
- MurC, UDP-N-acetylmuramate-alanine ligase (COG0773; EC 6.3.2.8): L6W00_07155 (UKI33243.1, 419 aa), L6W00_19465 (UKI30149.1, 100 aa), L6W00_19470 (UKI30150.1, 399 aa)
  UDP-N-acetyl-alpha-D-muramate + L-alanine + ATP = UDP-N-acetyl-alpha-D-muramoyl-L-alanine + ADP + phosphate + H(+)
- MurD, UDP-N-acetylmuramoylalanine-D-glutamate ligase (COG0771; EC 6.3.2.9): L6W00_06935 (UKI33211.1, 421 aa)
  UDP-N-acetyl-alpha-D-muramoyl-L-alanine + D-glutamate + ATP = UDP-N-acetyl-alpha-D-muramoyl-L-alanyl-D-glutamate + ADP + phosphate + H(+)
- MurE, UDP-N-acetylmuramyl tripeptide synthase (COG0769; EC 6.3.2.13): L6W00_27730 (UKI31510.1, 411 aa), L6W00_27735 (UKI34843.1, 112 aa)
  UDP-N-acetyl-alpha-D-muramoyl-L-alanyl-D-glutamate + meso-2,6-diaminopimelate + ATP = UDP-N-acetyl-alpha-D-muramoyl-L-alanyl-gamma-D-glutamyl-meso-2,6-diaminopimelate + ADP + phosphate + H(+)
- MurF, UDP-N-acetylmuramyl pentapeptide synthase (COG0770; EC 6.3.2.10): L6W00_27720 (UKI31508.1, 357 aa), L6W00_27725 (UKI31509.1, 130 aa)
  UDP-N-acetyl-alpha-D-muramoyl-L-alanyl-gamma-D-glutamyl-L-lysine + D-alanyl-D-alanine + ATP = UDP-N-acetyl-alpha-D-muramoyl-L-alanyl-gamma-D-glutamyl-L-lysyl-D-alanyl-D-alanine + ADP + phosphate + H(+)
- Rfe, UDP-N-acetylmuramyl pentapeptide phosphotransferase/UDP-N-acetylglucosamine-1-phosphate transferase (COG0472; EC 2.7.8.13): L6W00_11720 (UKI33998.1, 395 aa), L6W00_18485 (UKI29991.1, 287 aa)
  UDP-N-acetyl-alpha-D-muramoyl-L-alanyl-gamma-D-glutamyl-L-lysyl-D-alanyl-D-alanine + di-trans,octa-cis-undecaprenyl phosphate = Mur2Ac(oyl-L-Ala-gamma-D-Glu-L-Lys-D-Ala-D-Ala)-di-trans,octa-cis-undecaprenyl diphosphate + UMP
- MurG, UDP-N-acetylglucosamine:LPS N-acetylglucosamine transferase (COG0707; EC 2.4.1.227): L6W00_08180 (UKI34664.1, 361 aa)
  Mur2Ac(oyl-L-Ala-gamma-D-Glu-L-Lys-D-Ala-D-Ala)-di-trans,octa-cis-undecaprenyl diphosphate + UDP-N-acetyl-alpha-D-glucosamine = beta-D-GlcNAc-(1->4)-Mur2Ac(oyl-L-Ala-gamma-D-Glu-L-Lys-D-Ala-D-Ala)-di-trans,octa-cis-undecaprenyl diphosphate + UDP + H(+)
- DdlA, D-alanine-D-alanine ligase (COG1181; EC 6.3.2.4): L6W00_02465 (UKI32470.1, 294 aa), L6W00_02470 (UKI32471.1, 259 aa)
  2 D-alanine + ATP = D-alanyl-D-alanine + ADP + phosphate + H(+)
- Alr, Alanine racemase (COG0787; EC 5.1.1.1): L6W00_05560 (UKI32982.1, 303 aa)
  L-alanine = D-alanine
Not found in this genome: MurA (COG0766), MurI (COG0796)
